# External stimuli response > virus > virus infection > resistance factor (BTR1)

Organism: Chenopodium quinoa
Source: MapMan bin assignment (PLAZA 5.0)

Genes assigned to this bin (2):
- LOC110696397 (protein BTR1-like)
- LOC110709338 (protein BTR1-like)

Identifier: 26.11.3.2
Parent bin: External stimuli response > virus > virus infection
